3',5'-cyclic AMP degradation in Vicugna pacos

Class: Purine metabolism. Proteins placed by automatic annotation (unreviewed entries).

Sub-pathway: AMP from 3',5'-cyclic AMP
Step 1 of 1: 3',5'-cyclic-AMP phosphodiesterase (EC 3.1.4.53). Genes: PDE4C (A0A6I9IRR2), PDE4A (A0A6J0AJR6)
  3',5'-cyclic AMP + H2O = AMP + H(+) [RHEA:25277]

Not placed at a step:
Other members. Genes: PDE8A (A0A6I9I0A9), PDE8B (A0A6J0ASR6)
